Valine, leucine, and isoleucine metabolism in Massiliomicrobiota timonensis SN16
Subsystem of EMBL GEMs Massiliomicrobiota timonensis SN16, a genome-scale metabolic model of Massiliomicrobiota timonensis SN16. It holds 10 reactions and 3 genes.
The model file names no subsystems; reactions are grouped by the subsystem or pathway that their identifiers have in BiGG, VMH, KEGG or MetaCyc, so a group may be only a fragment of its pathway.

1. 3-hydroxyisobutyryl-CoA hydrolase (3HBCOAHL), EC 3.1.2.4
   H2O + (S)-3-Hydroxyisobutyryl-CoA -> Coenzyme A + H+ + 3-Hydroxy-2-methylpropanoate  (cytosol)

2. 3-hydroxyisobutyrate dehydrogenase (HIBDkt), EC 1.1.1.35
   Nicotinamide adenine dinucleotide + 3-Hydroxy-2-methylpropanoate -> H+ + Nicotinamide adenine dinucleotide - reduced + (S)-Methylmalonate semialdehyde  (cytosol)
   Genes: WP_072471746.1

3. 2-aceto-2-hydroxybutanoate synthase (ACHBS), EC 2.2.1.6
   2-Oxobutanoate + H+ + Pyruvate -> (S)-2-Aceto-2-hydroxybutanoate + CO2  (cytosol)

4. Ketol-acid reductoisomerase (2-Acetolactate) (KARA2), EC 1.1.1.86
   (S)-2-Aceto-2-hydroxybutanoate + H+ + Nicotinamide adenine dinucleotide phosphate - reduced <-> (R)-2,3-Dihydroxy-3-methylpentanoate + Nicotinamide adenine dinucleotide phosphate  (cytosol)

5. Dihydroxy-acid dehydratase (2,3-dihydroxy-3-methylpentanoate) (DHAD2), EC 4.2.1.9
   (R)-2,3-Dihydroxy-3-methylpentanoate -> (S)-3-Methyl-2-oxopentanoate + H2O  (cytosol)
   Genes: WP_072471238.1

6. Acetolactate synthase (ACLS), EC 2.2.1.6
   H+ + 2 Pyruvate -> (S)-2-Acetolactate + CO2  (cytosol)

7. Ketol-acid reductoisomerase (2,3-dihydroxy-3-methylbutanoate) (KARA1), EC 1.1.1.86
   (R)-2,3-Dihydroxy-3-methylbutanoate + Nicotinamide adenine dinucleotide phosphate <-> (S)-2-Acetolactate + H+ + Nicotinamide adenine dinucleotide phosphate - reduced  (cytosol)

8. Acyl CoA dehydrogenase  isobutyryl CoA (ACOADH2), EC 1.3.99.2
   O2 + 2 Isobutyryl-CoA -> 2 H2O + 2 2-Methylprop-2-enoyl-CoA  (cytosol)
   Genes: WP_072471383.1

9. Dihydroxy-acid dehydratase (2,3-dihydroxy-3-methylbutanoate) (DHAD1), EC 4.2.1.9
   (R)-2,3-Dihydroxy-3-methylbutanoate -> 3-Methyl-2-oxobutanoate + H2O  (cytosol)
   Genes: WP_072471238.1

10. Valine dehydrogenase (VALDHr), EC 1.4.1.23, 1.4.1.9
   H2O + Nicotinamide adenine dinucleotide + L-Valine <-> 3-Methyl-2-oxobutanoate + H+ + Nicotinamide adenine dinucleotide - reduced + Ammonium  (cytosol)